Organism: Streptomyces hainanensis. Proteins placed by automatic annotation (unreviewed entries).

Sub-pathway: N(2)-acetyl-L-ornithine from L-glutamate
Step 1 of 4: amino-acid N-acetyltransferase (EC 2.3.1.1); glutamate N-acetyltransferase (EC 2.3.1.35). Genes: argJ (E1283_10870, A0A4R4TPF6)
  L-glutamate + acetyl-CoA = N-acetyl-L-glutamate + CoA + H(+) [RHEA:24292]
  N(2)-acetyl-L-ornithine + L-glutamate = N-acetyl-L-glutamate + L-ornithine [RHEA:15349]
Step 3 of 4: N-acetyl-gamma-glutamyl-phosphate reductase (EC 1.2.1.38). Genes: argC (E1283_10865, A0A4R4TEF6)
  N-acetyl-L-glutamate 5-semialdehyde + phosphate + NADP(+) = N-acetyl-L-glutamyl 5-phosphate + NADPH + H(+) [RHEA:21588]
Step 4 of 4: acetylornithine transaminase (EC 2.6.1.11). Genes: argD (E1283_10880, A0A4R4TF01)
  N(2)-acetyl-L-ornithine + 2-oxoglutarate = N-acetyl-L-glutamate 5-semialdehyde + L-glutamate [RHEA:18049]

Sub-pathway: carbamoyl phosphate from bicarbonate
Step 1 of 1: carbamoyl-phosphate synthase (glutamine-hydrolyzing) (EC 6.3.5.5). Genes: carA (E1283_02970, A0A4R4TMX1)
  hydrogencarbonate + L-glutamine + 2 ATP + H2O = carbamoyl phosphate + L-glutamate + 2 ADP + phosphate + 2 H(+) [RHEA:18633]
  L-glutamine + H2O = L-glutamate + NH4(+) [RHEA:15889]
Step 1 of 1: carbamoyl-phosphate synthase (glutamine-hydrolyzing) (EC 6.3.5.5); carbamoyl-phosphate synthase (ammonia) (EC 6.3.4.16). Genes: carB (E1283_02975, A0A4R4TMM2)
  hydrogencarbonate + L-glutamine + 2 ATP + H2O = carbamoyl phosphate + L-glutamate + 2 ADP + phosphate + 2 H(+) [RHEA:18633]
  hydrogencarbonate + NH4(+) + 2 ATP = carbamoyl phosphate + 2 ADP + phosphate + 2 H(+) [RHEA:18029]

Sub-pathway: L-arginine from L-ornithine and carbamoyl phosphate
Step 2 of 3: argininosuccinate synthase (EC 6.3.4.5). Genes: argG (E1283_15260, A0A4R4TEG2)
  L-citrulline + L-aspartate + ATP = 2-(N(omega)-L-arginino)succinate + AMP + diphosphate + H(+) [RHEA:10932]
Step 3 of 3: argininosuccinate lyase (EC 4.3.2.1). Genes: argH (E1283_10900, A0A4R4TJP1)
  2-(N(omega)-L-arginino)succinate = fumarate + L-arginine [RHEA:24020]

Not placed at a step:
Other members. Genes: argR (E1283_10885, A0A4R4TEL8)

Pathway: L-arginine biosynthesis (amino-acid biosynthesis) in Streptomyces hainanensis.
